Organism: Oxynema aestuarii AP17, genome GCF_012295525.1 (Cyanobacteriota); 25 of 26 orthologous groups of one pathway present.

- PsbA, Photosystem II reaction center D1, PsbA (COG5716): HCG48_RS04400 (WP_168568072.1, 360 aa), HCG48_RS13355 (WP_168569599.1, 347 aa), HCG48_RS13620 (WP_168569640.1, 352 aa), HCG48_RS18235 (WP_168570421.1, 359 aa)
- PsbB, Photosystem II reaction center chlorophyll a-binding protein CP47, PsbB (COG5717): HCG48_RS02040 (WP_168567673.1, 508 aa)
- PsbC, Photosystem II reaction center chlorophyll a-binding protein CP43, PsbC (COG5718): HCG48_RS17145 (WP_168571941.1, 453 aa)
- PsbE, Photosystem II cytochrome b559 alpha subunit, PsbE (COG5720): HCG48_RS24200 (WP_168571463.1, 82 aa)
- PsbF, Photosystem II cytochrome b559 beta chain, PsbF (COG5721): HCG48_RS24205 (WP_168571464.1, 44 aa)
- PsbH, Photosystem II reaction center 10 kDa phosphoprotein, PsbH (COG5722): HCG48_RS19730 (WP_168570693.1, 67 aa)
- PsbI, Photosystem II reaction center protein I, PsbI, oxygen-evolving center (COG5723): HCG48_RS02355 (WP_168567726.1, 38 aa)
- PsbJ, Photosystem II reaction center protein J, PsbJ (COG5724): HCG48_RS24215 (WP_168571466.1, 39 aa)
- PsbK, Photosystem II reaction center protein K, PsbK (COG5725): HCG48_RS09430 (WP_168568935.1, 45 aa)
- PsbL, Photosystem II reaction center protein L, PsbL (COG5726): HCG48_RS24210 (WP_168571465.1, 40 aa)
- PsbM, Photosystem II reaction center protein M, PsbM (COG5727): HCG48_RS18480 (WP_168570465.1, 35 aa)
- PsbN, Photosystem II reaction center protein N, PsbN (COG5728): HCG48_RS19725 (WP_168570692.1, 43 aa)
- PsbO, Photosystem II reaction center Mn-stabilizing protein, PsbO (COG5729): HCG48_RS05450 (WP_168568238.1, 276 aa)
- PsbP, Photosystem II reaction center protein P, PsbP (COG5730): HCG48_RS15100 (WP_168569900.1, 180 aa)
- PsbT, Photosystem II reaction center protein T, PsbT/Ycf8 (COG5731): HCG48_RS02035 (WP_168567672.1, 31 aa)
- PsbW, Photosystem II reaction center protein W, PsbW/Psb28/Ycf79 (COG5732): HCG48_RS03555 (WP_168567926.1, 111 aa), HCG48_RS11555 (WP_168569287.1, 117 aa)
- PsbX, Photosystem II reaction center protein X, PsbX (COG5733): HCG48_RS05015 (WP_168568171.1, 39 aa)
- PsbY, Photosystem II reaction center protein Y, PsbY (COG5734): HCG48_RS07575 (WP_168568611.1, 41 aa)
- PsbZ, Photosystem II reaction center protein Z, PsbZ/Ycf9 (COG5735): HCG48_RS20695 (WP_168570861.1, 62 aa)
- Psb27, Photosystem II reaction center 11 kD protein, Psb27 (COG5736): HCG48_RS23665 (WP_168572047.1, 131 aa)
- PsbU, Photosystem II 12 kDa extrinsic protein PsbU (COG5737): HCG48_RS05270 (WP_168568207.1, 142 aa)
- PsbV, Photosystem II cytochrome c550, PsbV (COG5738): HCG48_RS13760 (WP_168569667.1, 173 aa), HCG48_RS13765 (WP_168569668.1, 162 aa)
- PsbQ, Photosystem II oxygen-evolving enhancer PsbQ/CyanoQ (COG5739): HCG48_RS11365 (WP_168569252.1, 147 aa)
- THF1, Photosystem II biogenesis protein Psb29 (thylakoid formation protein THF1) (COG5740): HCG48_RS12410 (WP_168571863.1, 244 aa)
- Ycf12, Photosystem II subunit Psb30 (=Ycf12) (COG5741): HCG48_RS15025 (WP_168569885.1, 43 aa)
Not found in this genome: PsbD (COG5719)

Pathway or system: Photosystem II.
